Lysine biosynthesis in unclassified Sutterellaceae (metagenomic species pangenome msp_0617)
Subsystem of Gut microbiome atlas model msp_0617, a genome-scale metabolic model of unclassified Sutterellaceae (metagenomic species pangenome msp_0617). It holds 14 reactions.
The model file names no subsystems; reactions are grouped by the subsystem or pathway that their identifiers have in BiGG, VMH, KEGG or MetaCyc, so a group may be only a fragment of its pathway.

1. L-2-Aminoadipate:2-oxoglutarate aminotransferase, EC 2.6.1.39
   2-Oxoglutarate + L-2-Aminoadipate <=> L-Glutamate + 2-Oxoadipate  (cytosol)

2. Acetyl-L,L-diaminopimelate aminotransferase, EC 2.6.1.-
   2-Oxoglutarate + N-acetyl-LL-2,6-diaminopimelate <=> L-Glutamate + L-2-Acetamido-6-oxopimelate  (cytosol)

3. N-Succinyl-L-2,6-diaminoheptanedioate:2-ocoglytarate, EC 2.6.1.17
   2-Oxoglutarate + N-Succinyl-L-2,6-diaminopimelate <=> L-Glutamate + N-Succinyl-L-2-amino-6-oxopimelate  (cytosol)

4. Succinyl-CoA:2,3,4,5-tetrahydropyridine-2,6-dicarboxylate, EC 2.3.1.117
   CoA + N-Succinyl-L-2-amino-6-oxopimelate => H2O + Succinyl-CoA + tetrahydrodipicolinate  (cytosol)

5. 2,3,4,5-Tetrahydrodipicolinate:NAD+ oxidoreductase, EC 1.3.1.26
   NAD + tetrahydrodipicolinate <=> NADH + H+ + Dihydrodipicolinate  (cytosol)

6. 2,3,4,5-Tetrahydrodipicolinate:NADP+ oxidoreductase, EC 1.3.1.26
   NADP + tetrahydrodipicolinate <=> NADPH + H+ + Dihydrodipicolinate  (cytosol)

7. Acetyl-CoA:L-2,3,4,5-tetrahydrodipicolinate N2-acetyltransferase, EC 2.3.1.89
   H2O + Acetyl-CoA + tetrahydrodipicolinate <=> CoA + L-2-Acetamido-6-oxopimelate  (cytosol)

8. N6-Acetyl-LL-2,6-diaminoheptanedioate amidohydrolase, EC 3.5.1.47
   H2O + N-acetyl-LL-2,6-diaminopimelate => Acetate + LL-2,6-Diaminopimelate  (cytosol)

9. N-Succinyl-LL-2,6-diaminoheptanedioate amidohydrolase, EC 3.5.1.18
   H2O + N-Succinyl-L-2,6-diaminopimelate <=> Succinate + LL-2,6-Diaminopimelate  (cytosol)

10. LL-2,6-Diaminoheptanedioate 2-epimerase, EC 5.1.1.7
   LL-2,6-Diaminopimelate <=> meso-2,6-Diaminopimelate  (cytosol)

11. meso-2,6-Diaminoheptanedioate carboxy-lyase, EC 4.1.1.20
   H+ + meso-2,6-Diaminopimelate => CO2 + L-Lysine  (cytosol)

12. UDP-N-acetylmuramoyl-L-alanyl-D-glutamate:meso-2,6-, EC 6.3.2.13
   ATP + meso-2,6-Diaminopimelate + UDP-N-acetylmuramoyl-L-alanyl-D-glutamate => ADP + Phosphate + H+ + UDP-N-acetylmuramoyl-L-alanyl-D-gamma-glutamyl-meso-2-6-diaminopimelate  (cytosol)

13. UDP-N-acetylmuramoyl-L-alanyl-D-glutamyl-meso-2,6-, EC 6.3.2.10, 6.3.2.15
   ATP + Ala-Ala + UDP-N-acetylmuramoyl-L-alanyl-D-gamma-glutamyl-meso-2-6-diaminopimelate => ADP + Phosphate + H+ + UDP-N-acetylmuramoyl-L-alanyl-D-glutamyl-6-carboxy-L-lysyl-D-alanyl- D-alanine  (cytosol)

14. LL-2,6-diaminoheptanedioate:2-oxoglutarate aminotransferase, EC 2.6.1.83
   2-Oxoglutarate + LL-2,6-Diaminopimelate => H2O + L-Glutamate + H+ + tetrahydrodipicolinate  (cytosol)